PlantSEED subsystem: D-mannitol and D-mannose degradation

Organism: Ostreococcus lucimarinus. PlantSEED functional roles with their genes and reactions; genes were assigned by protein similarity to curated Arabidopsis enzymes.

Mannose-6-phosphate isomerase (EC 5.3.1.8)
  genes: 3605
  D-mannose-6-phosphate <=> beta-D-Fructose 6-phosphate

Class: Carbohydrates

MetaCyc pathways covered: D-mannose degradation; mannitol degradation II